A KEGG organism pathway
Organism: Staphylococcus haemolyticus JCSC1435 (Prokaryotes > Bacteria > Bacilli > Staphylococcus)
Projected from a reference pathway through KEGG orthologs, so not all of it need apply to this organism.

## Reactions
Phosphatidate => CDP-diacylglycerol. CTP + Phosphatidate <=> Diphosphate + CDP-diacylglycerol (R01799, EC 2.7.7.41). Catalysed by phosphatidate cytidylyltransferase: cdsA (SH1653).
1,2-Diacyl-sn-glycerol => Phosphatidate. ATP + 1,2-Diacyl-sn-glycerol <=> ADP + Phosphatidate (R02240, EC 2.7.1.107). Catalysed by diacylglycerol kinase (ATP): unnamed protein product (SH1055).
sn-Glycero-3-phosphocholine => sn-Glycerol 3-phosphate + Choline. sn-Glycero-3-phosphocholine + H2O <=> Choline + sn-Glycerol 3-phosphate (R01030, EC 3.1.4.46). Catalysed by glycerophosphoryl diester phosphodiesterase: glpQ (SH1991), unnamed protein product (SH1832), unnamed protein product (SH1203), unnamed protein product (SH0089).
sn-Glycerol 3-phosphate <=> Glycerone phosphate. sn-Glycerol 3-phosphate + NAD+ <=> Glycerone phosphate + NADH + H+ (R00842, EC 1.1.1.94). Catalysed by glycerol-3-phosphate dehydrogenase (NAD(P)+): gpsA (SH1437).
1-Acyl-sn-glycerol 3-phosphate => Phosphatidate. Phosphatidate + CoA <=> 1-Acyl-sn-glycerol 3-phosphate + Acyl-CoA (R02241, EC 2.3.1.51). Catalysed by 1-acyl-sn-glycerol-3-phosphate acyltransferase: unnamed protein product (SH1197).
sn-Glycerol 1-phosphate => Heptaprenylglyceryl phosphate. sn-Glycerol 1-phosphate + all-trans-Heptaprenyl diphosphate <=> Heptaprenylglyceryl phosphate + Diphosphate (R12699, EC 2.5.1.-). Catalysed by heptaprenylglyceryl phosphate synthase: pcrB (SH1045).
Heptaprenylglycerol => Diacetylheptaprenylglycerol. Heptaprenylglycerol + 2 Acetyl-CoA <=> Diacetylheptaprenylglycerol + 2 CoA (R12701, EC 2.3.1.-). Catalysed by heptaprenylglycerol acetyltransferase: unnamed protein product (SH2127).
sn-Glycerol 3-phosphate <=> Glycerone phosphate. sn-Glycerol 3-phosphate + NADP+ <=> Glycerone phosphate + NADPH + H+ (R00844, EC 1.1.1.94). Catalysed by glycerol-3-phosphate dehydrogenase (NAD(P)+): gpsA.
sn-Glycerol 3-phosphate <=> Glycerone phosphate. sn-Glycerol 3-phosphate + FAD <=> Glycerone phosphate + FADH2 (R00848, EC 1.1.5.3). Catalysed by glycerol-3-phosphate dehydrogenase: glpD (SH1608).
sn-Glycerol 3-phosphate => CDP-glycerol. CTP + sn-Glycerol 3-phosphate <=> Diphosphate + CDP-glycerol (R00856, EC 2.7.7.39). Catalysed by glycerol-3-phosphate cytidylyltransferase: tagD (SH2255).
sn-Glycerol 3-phosphate => 1-Acyl-sn-glycerol 3-phosphate. Acyl phosphate + sn-Glycerol 3-phosphate <=> 1-Acyl-sn-glycerol 3-phosphate + Orthophosphate (R12241, EC 2.3.1.275). Catalysed by acyl phosphate:glycerol-3-phosphate acyltransferase: unnamed protein product (SH1555).
sn-Glycero-3-phosphoethanolamine => Ethanolamine + sn-Glycerol 3-phosphate. sn-Glycero-3-phosphoethanolamine + H2O <=> Ethanolamine + sn-Glycerol 3-phosphate (R01470, EC 3.1.4.46). Catalysed by glycerophosphoryl diester phosphodiesterase: glpQ, unnamed protein product.
CDP-diacylglycerol => Phosphatidylglycerophosphate. CDP-diacylglycerol + sn-Glycerol 3-phosphate <=> CMP + Phosphatidylglycerophosphate (R01801, EC 2.7.8.5). Catalysed by CDP-diacylglycerol---glycerol-3-phosphate 3-phosphatidyltransferase: pgsA (SH1630).
Phosphatidylglycerol => Cardiolipin. 2 Phosphatidylglycerol <=> Cardiolipin + Glycerol (R07390, EC 2.7.8.-). Catalysed by cardiolipin synthase A/B: unnamed protein product (SH1590), unnamed protein product (SH0947).

## Other genes on the map
unnamed protein product (SH1158): lysophospholipase homolog [K01048; EC 3.1.1.5]

The pathway described above: Glycerophospholipid metabolism - Staphylococcus haemolyticus JCSC1435
KEGG pathway sha00564
Class: Metabolism > Lipid metabolism
